Pathway: Colorectal cancer - Theropithecus gelada (gelada)
KEGG pathway tge05210
Organism: Theropithecus gelada (gelada) (Eukaryotes > Animals > Mammals > Primates)
The steps and any description are KEGG's general ones. This genome's genes are matched to them by orthology.
Class: Human Diseases > Cancer: specific types

Interactions and regulation (reference wiring, genes placed by orthology)
Key: -> activation, -| inhibition, => induced expression, =| repressed expression, --- binding, -+- dissociation, ..> indirect effect, -/- lost interaction, ... state change.
GSK3B -/- CTNNB1
CTNNB1 -> TCF7 group (TCF7, TCF7L1, TCF7L2, LEF1)
TCF7 group => BIRC5/112631442 [BIRC5]; MYC; CCND1
KRAS -> PIK3CA group (PIK3CA, PIK3CB, PIK3CD, PIK3R2, PIK3R3, PIK3R1); BRAF/RAF1/ARAF; RALGDS group (RALGDS, 112632401 [RALGDS], 112632635 [RALGDS], 112632636 [RALGDS], 112632868 [RALGDS], 112632869 [RALGDS])
PIK3CA group -> AKT3/AKT2/AKT1
AKT3/AKT2/AKT1 phosphorylates GSK3B, BAD and CASP9
BRAF/RAF1/ARAF phosphorylates MAP2K1/MAP2K2
MAP2K1/MAP2K2 phosphorylates MAPK3/MAPK1
MAPK3/MAPK1 phosphorylates JUN, FOS and MYC
MYC => CCND1
FOS => CCND1
JUN => CCND1
RALGDS group -> RALA/RALB/112617149 [RALB]
RALA/RALB/112617149 [RALB] -> RAC1 group (RAC1, RAC2, RAC3, RHOC, RHOA, 112622050 [RHOA])
RAC1 group -> MAPK10/MAPK9/MAPK8
the complex of TGFBR1 + TGFBR2 -/- SMAD2/SMAD3
SMAD2/SMAD3 --- SMAD4
CASP3/112622580 [CASP3] -> DCC
DCC -/- the complex of CASP9 + APPL1
the complex of CASP9 + APPL1 -/- CASP3/112622580 [CASP3]
BAX -| BCL2
EGF -> EGFR
EGFR -> GRB2
EGFR -> PIK3CA group (indirect effect)
GRB2 -> SOS1/SOS2
SOS1/SOS2 -> HRAS/KRAS/NRAS
HRAS/KRAS/NRAS -> BRAF/RAF1/ARAF
BRAF/RAF1/ARAF -> MAP2K1/MAP2K2 (phosphorylation)
MAP2K1/MAP2K2 -> MAPK3/MAPK1 (phosphorylation)
PIK3CA group -> Phosphatidylinositol-3,4,5-trisphosphate
Phosphatidylinositol-3,4,5-trisphosphate -> AKT3/AKT2/AKT1
AKT3/AKT2/AKT1 -> MTOR
MTOR -> RPS6KB2/RPS6KB1
BCL2L11 -| BCL2
BAD -| BCL2
BBC3 -| BCL2
TP53 -/- CDKN1A; GADD45G/GADD45A/GADD45B; BAX; BAK1; DDB2; POLK
TGFA -> EGFR
EREG -> EGFR
AREG -> EGFR

Genes
PIK3CA (112618874): phosphatidylinositol 4,5-bisphosphate 3-kinase catalytic subunit alpha isoform [K00922; EC 2.7.1.153]
PIK3CB (112619294): phosphatidylinositol 4,5-bisphosphate 3-kinase catalytic subunit beta isoform [K00922; EC 2.7.1.153]
PIK3CD (112634042): phosphatidylinositol 4,5-bisphosphate 3-kinase catalytic subunit delta isoform [K00922; EC 2.7.1.153]
APC2 (112612730): adenomatous polyposis coli protein 2 [K02085]
APC (112625954): adenomatous polyposis coli protein isoform X1 [K02085]
CTNNB1 (112618943): catenin beta-1 isoform X1 [K02105]
AXIN1 (112613775): axin-1 isoform X1 [K02157]
BAD (112606473): bcl2-associated agonist of cell death isoform X1 [K02158]
BAX (112613606): apoptosis regulator BAX isoform X1 [K02159]
BCL2 (112611529): apoptosis regulator Bcl-2 isoform X1 [K02161]
112622580: LOW QUALITY PROTEIN: caspase-3-like [K02187; EC 3.4.22.56]
CASP3 (112625066): caspase-3 isoform X1 [K02187; EC 3.4.22.56]
TCF7 (112626303): LOW QUALITY PROTEIN: transcription factor 7 [K02620]
PIK3R2 (112612001): phosphatidylinositol 3-kinase regulatory subunit beta isoform X1 [K02649]
PIK3R3 (112614522): phosphatidylinositol 3-kinase regulatory subunit gamma isoform X1 [K02649]
PIK3R1 (112625914): phosphatidylinositol 3-kinase regulatory subunit alpha isoform X1 [K02649]
HRAS (112607359): GTPase HRas isoform X1 [K02833]
GSK3B (112618595): glycogen synthase kinase-3 beta isoform X1 [K03083; EC 2.7.11.26]
SOS1 (112604731): son of sevenless homolog 1 isoform X1 [K03099]
SOS2 (112628758): LOW QUALITY PROTEIN: son of sevenless homolog 2 [K03099]
POLK (112625894): DNA polymerase kappa [K03511; EC 2.7.7.7]
EGF (112624610): pro-epidermal growth factor isoform X1 [K04357]
EGFR (112620091): epidermal growth factor receptor isoform X1 [K04361; EC 2.7.10.1]
GRB2 (112608918): growth factor receptor-bound protein 2 isoform X1 [K04364]
BRAF (112620354): serine/threonine-protein kinase B-raf [K04365; EC 2.7.11.1]
RAF1 (112619721): RAF proto-oncogene serine/threonine-protein kinase isoform X1 [K04366; EC 2.7.11.1]
MAP2K1 (112627624): dual specificity mitogen-activated protein kinase kinase 1 isoform X1 [K04368; EC 2.7.12.2]
MAP2K2 (112612394): LOW QUALITY PROTEIN: dual specificity mitogen-activated protein kinase kinase 2 [K04369; EC 2.7.12.2]
MAPK3 (112614214): mitogen-activated protein kinase 3 isoform X1 [K04371; EC 2.7.11.24]
MAPK1 (112632792): mitogen-activated protein kinase 1 isoform X1 [K04371; EC 2.7.11.24]
MYC (112630275): myc proto-oncogene protein [K04377]
FOS (112628560): proto-oncogene c-Fos isoform X1 [K04379]
AXIN2 (112609478): axin-2 isoform X1 [K04385]
TGFBR2 (112618545): TGF-beta receptor type-2 isoform X1 [K04388; EC 2.7.11.30]
RAC1 (112620191): ras-related C3 botulinum toxin substrate 1 isoform X1 [K04392]
CASP9 (112628633): caspase-9 isoform X1 [K04399; EC 3.4.22.62]
GADD45G (112608708): growth arrest and DNA damage-inducible protein GADD45 gamma [K04402]
GADD45A (112611273): growth arrest and DNA damage-inducible protein GADD45 alpha isoform X1 [K04402]
GADD45B (112612483): growth arrest and DNA damage-inducible protein GADD45 beta isoform X1 [K04402]
MAPK10 (112624632): mitogen-activated protein kinase 10 isoform X1 [K04440; EC 2.7.11.24]
MAPK9 (112626308): mitogen-activated protein kinase 9 isoform X1 [K04440; EC 2.7.11.24]
MAPK8 (112631631): mitogen-activated protein kinase 8 isoform X1 [K04440; EC 2.7.11.24]
JUN (112619625): transcription factor AP-1 [K04448]
TP53 (112610199): cellular tumor antigen p53 isoform X1 [K04451]
AKT3 (112609286): RAC-gamma serine/threonine-protein kinase isoform X1 [K04456; EC 2.7.11.1]
AKT2 (112612288): RAC-beta serine/threonine-protein kinase isoform X1 [K04456; EC 2.7.11.1]
AKT1 (112629473): RAC-alpha serine/threonine-protein kinase isoform X1 [K04456; EC 2.7.11.1]
TCF7L1 (112604528): transcription factor 7-like 1 [K04490]
TCF7L2 (112631247): transcription factor 7-like 2 isoform X1 [K04491]
LEF1 (112624710): lymphoid enhancer-binding factor 1 isoform X1 [K04492]
SMAD2 (112611391): mothers against decapentaplegic homolog 2 isoform X1 [K04500]
SMAD4 (112611379): mothers against decapentaplegic homolog 4 isoform X1 [K04501]
CCND1 (112605640): G1/S-specific cyclin-D1 isoform X1 [K04503]
RHOC (112608311): rho-related GTP-binding protein RhoC isoform X1 [K04513]
RHOA (112618614): transforming protein RhoA isoform X1 [K04513]
112622050: Ras homolog gene family, member A [K04513]
TGFBR1 (112608164): TGF-beta receptor type-1 isoform X1 [K04674; EC 2.7.11.30]
RPS6KB2 (112607060): ribosomal protein S6 kinase beta-2 isoform X1 [K04688; EC 2.7.11.1]
RPS6KB1 (112609664): ribosomal protein S6 kinase beta-1 isoform X1 [K04688; EC 2.7.11.1]
CDKN1A (112623750): cyclin-dependent kinase inhibitor 1 isoform X1 [K06625]
DCC (112611416): netrin receptor DCC [K06765]
MTOR (112623568): serine/threonine-protein kinase mTOR [K07203; EC 2.7.11.1]
KRAS (112634105): GTPase KRas isoform X1 [K07827]
NRAS (112619416): GTPase NRas isoform X1 [K07828]
RALA (112620933): ras-related protein Ral-A [K07834]
RALB (112617110): Ras-related protein Ral-B [K07835]
112617149: Ras-related protein Ral-B [K07835]
RAC2 (112633210): ras-related C3 botulinum toxin substrate 2 [K07860]
RAC3 (112609500): ras-related C3 botulinum toxin substrate 3 isoform X1 [K07861]
BIRC5 (112610215): baculoviral IAP repeat-containing protein 5 isoform X1 [K08731]
112631442: baculoviral IAP repeat-containing protein 5 [K08731]
RALGDS (112607916): ral guanine nucleotide dissociation stimulator isoform X1 [K08732]
112632401: ral guanine nucleotide dissociation stimulator [K08732]
112632635: ral guanine nucleotide dissociation stimulator [K08732]
112632636: ral guanine nucleotide dissociation stimulator [K08732]
112632868: ral guanine nucleotide dissociation stimulator [K08732]
112632869: ral guanine nucleotide dissociation stimulator [K08732]
APPL1 (112619000): DCC-interacting protein 13-alpha [K08733]
MLH1 (112619354): DNA mismatch repair protein Mlh1 [K08734]
MSH2 (112636958): DNA mismatch repair protein Msh2 isoform X1 [K08735]
MSH3 (112626187): DNA mismatch repair protein Msh3 [K08736]
MSH6 (112637009): DNA mismatch repair protein Msh6 isoform X1 [K08737]
112605628: cytochrome c [K08738]
112608628: cytochrome c [K08738]
112611588: cytochrome c [K08738]
112614550: cytochrome c [K08738]
112618713: cytochrome c [K08738]
112620387: cytochrome c [K08738]
CYCS (112621297): cytochrome c [K08738]
112622774: cytochrome c [K08738]
112623008: cytochrome c [K08738]
112625466: cytochrome c [K08738]
112626808: cytochrome c [K08738]
112634215: cytochrome c [K08738]
TGFA (112604653): protransforming growth factor alpha isoform X1 [K08774]
ARAF (112616121): serine/threonine-protein kinase A-Raf [K08845; EC 2.7.11.1]
AREG (112624816): amphiregulin [K09782]
EREG (112625209): proepiregulin [K09784]
BBC3 (112611835): bcl-2-binding component 3 [K10132]
DDB2 (112606094): DNA damage-binding protein 2 isoform X1 [K10140]
TGFB1 (112612158): transforming growth factor beta-1 isoform X1 [K13375]
TGFB2 (112636300): transforming growth factor beta-2 isoform X1 [K13376]
TGFB3 (112629301): transforming growth factor beta-3 [K13377]
BAK1 (112622824): bcl-2 homologous antagonist/killer isoform X1 [K14021]
BCL2L11 (112605166): bcl-2-like protein 11 [K16341]
SMAD3 (112628064): mothers against decapentaplegic homolog 3 isoform X1 [K23605]
